Malonyl-CoA biosynthesis in Pollutimonas nitritireducens

Class: Lipid metabolism. Proteins placed by automatic annotation (unreviewed entries).

Sub-pathway: malonyl-CoA from acetyl-CoA
Step 1 of 1: biotin carboxylase (EC 6.3.4.14). Genes: accC (CR155_04800, A0A2N4UIF3)
  N(6)-biotinyl-L-lysyl-[protein] + hydrogencarbonate + ATP = N(6)-carboxybiotinyl-L-lysyl-[protein] + ADP + phosphate + H(+) [RHEA:13501]
Step 1 of 1: acetyl-CoA carboxytransferase (EC 2.1.3.15). Genes: accD (CR155_10385, A0A2N4UFQ1), accA (CR155_03305, A0A2N4UJP6)
  N(6)-carboxybiotinyl-L-lysyl-[protein] + acetyl-CoA = N(6)-biotinyl-L-lysyl-[protein] + malonyl-CoA [RHEA:54728]
